IGLV3-16: predicted functional interactions
Reactome functional interaction network. Organism: Homo sapiens.

IGLV3-16 has a predicted functional interaction (classifier score) with CD79A (0.91), FCRL5 (0.94), IGHM (0.90), IGHV1-18 (0.98), IGHV1-24 (0.96), IGHV1-3 (0.88), IGHV1-45 (0.93), IGHV1-58 (0.95), IGHV1-69D (0.94), IGHV2-26 (0.96), IGHV3-15 (0.97), IGHV3-20 (0.97), IGHV3-21 (0.98), IGHV3-43 (0.96), IGHV3-49 (0.96), IGHV3-64 (0.94), IGHV3-66 (0.95), IGHV3-72 (0.95), IGHV3-73 (0.95), IGHV3-74 (0.96), IGHV4-28 (0.97), IGHV4-31 (0.95), IGHV4-4 (0.90), IGHV4-61 (0.95), IGHV5-51 (0.99), IGHV6-1 (0.94), IGKV1-27 (0.97), IGKV1-6 (0.96), IGKV1-8 (0.96), IGKV1-9 (0.96), IGKV1D-33 (0.92), IGKV1D-39 (0.95), IGKV1D-43 (0.92), IGKV1D-8 (0.98), IGKV2-24 (0.96), IGKV2-28 (0.95), IGKV2D-29 (0.95), IGKV3D-11 (0.97), IGKV3D-15 (0.96), IGKV3D-7 (0.88), IGKV6-21 (0.94), IGLV3-10 (0.95), IGLV3-9 (0.96), IGLV9-49 (0.94), LAX1 (0.89).